AGORA2 Bacteroides thetaiotaomicron ERR1022413: Chondroitin sulfate degradation
Organism: Bacteroides thetaiotaomicron ERR1022413
7 reactions.

reaction | equation | compartment | EC | gene rule | PMID
Chondroitin sulfate lyase ABC, CS_A, periplasmatic | chondroitin sulfate A (GalNAc4S-GlcA) proteoglycan + 2 Water => 2 Dimer GalNAc4S-GlcA + Not degradable product CSABCPASE_A/B, Gal4S-Gal-Xyl-L-Ser-protein | periplasm | - | - | -
chondro-4-sulfatase, periplasmatic | Dimer GalNAc4S-GlcA + Water => Dimer GalNAc-GlcA + proton + sulfate | periplasm | - | - | -
beta-glucuronidase/ chondroitinase, periplasmatic | Dimer GalNAc-GlcA + Water => N-acetyl-D-galactosamine + D-glucuronate | periplasm | - | - | -
Chondroitin sulfate lyase ABC, CS_B, periplasmatic | chondroitin sulfate B / dermatan sulfate (IdoA2S-GalNAc4S) proteoglycan + 2 Water => Dimer GalNAc4S-GlcA + Not degradable product CSABCPASE_A/B, Gal4S-Gal-Xyl-L-Ser-protein + Dimer GalNAc4S-IdoA2S | periplasm | - | - | -
chondro-4-sulfatase, periplasmatic | Dimer GalNAc4S-IdoA2S + Water => Dimer GalNAc-IdoA2S + proton + sulfate | periplasm | - | - | -
Chondroitin sulfate lyase ABC, CS_C, periplasmatic | chondroitin sulfate C (GalNAc6S-GlcA) proteoglycan + 2 Water => 2 Dimer GalNAc6S-GlcA + Not degradable product CSABCPASE_C, Gal6S-Gal-Xyl-L-Ser-protein | periplasm | - | - | -
chondro-6-sulfatase, periplasmatic | Dimer GalNAc6S-GlcA + Water => Dimer GalNAc-GlcA + proton + sulfate | periplasm | - | - | -